# Dll1
Organism: Mus musculus (translated from human by orthology)
Modification: phosphorylation
Evidence: text mining, prediction, high-throughput screens or automatic expansion of pathway diagrams; not curated as such by hand; the effect may be indirect
Protein name: Delta-like protein 1

Proteins and sites reported downstream:
- Nlrc4: Ser533 [Sparser; PMID 31333677]